# Glyoxylate and dicarboxylate metabolism - Anoxybacteroides amylolyticum
KEGG pathway aamy00630
Organism: Anoxybacteroides amylolyticum (Prokaryotes > Bacteria > Bacilli > Anoxybacteroides)
Genes are placed on KEGG's reference pathway by orthology. The organism may not use every step.
Class: Metabolism > Carbohydrate metabolism

[Glyoxylate cycle (module M00012, complete in this genome)]
1) Acetyl-CoA + Oxaloacetate <=> Citrate. Citrate + CoA <=> Acetyl-CoA + H2O + Oxaloacetate (R00351, EC 2.3.3.1, 2.3.3.5). Catalysed by citrate synthase: citZ (GFC30_3048).
2) Citrate <=> cis-Aconitate. Citrate <=> cis-Aconitate + H2O (R01325, EC 4.2.1.3). Catalysed by aconitate hydratase: acnA (GFC30_1638).
3) cis-Aconitate <=> Isocitrate. Isocitrate <=> cis-Aconitate + H2O (R01900, EC 4.2.1.3). Catalysed by aconitate hydratase: acnA.
4) Isocitrate => Glyoxylate. Isocitrate <=> Succinate + Glyoxylate (R00479, EC 4.1.3.1). Catalysed by isocitrate/methylisocitrate lyase: aceA (GFC30_1051).
5) Acetyl-CoA + Glyoxylate <=> (S)-Malate. (S)-Malate + CoA <=> Acetyl-CoA + H2O + Glyoxylate (R00472, EC 2.3.3.9). Catalysed by malate synthase: glcB (GFC30_2218).
6) (S)-Malate <=> Oxaloacetate. (S)-Malate + NAD+ <=> Oxaloacetate + NADH + H+ (R00342, EC 1.1.1.37). Catalysed by malate dehydrogenase: mdh (GFC30_3046).

[Propanoyl-CoA metabolism, propanoyl-CoA => succinyl-CoA (module M00741, partly present)]
1) Propanoyl-CoA => (S)-Methylmalonyl-CoA. ATP + Propanoyl-CoA + HCO3- <=> ADP + Orthophosphate + (S)-Methylmalonyl-CoA (R01859, EC 6.4.1.3). Catalysed by propionyl-CoA carboxylase beta subunit: GFC30_2550.
2) (S)-Methylmalonyl-CoA => (R)-Methylmalonyl-CoA. (R)-Methylmalonyl-CoA <=> (S)-Methylmalonyl-CoA (R02765, EC 5.1.99.1). Catalysed by methylmalonyl-CoA/ethylmalonyl-CoA epimerase: mce (GFC30_2551).
3) (R)-Methylmalonyl-CoA <=> Succinyl-CoA (R00833, EC 5.4.99.2). Catalysed by methylmalonyl-CoA mutase: GFC30_2560, GFC30_2561.

[Further reactions]
- Acetyl-CoA => Acetoacetyl-CoA. 2 Acetyl-CoA <=> CoA + Acetoacetyl-CoA (R00238, EC 2.3.1.9). Catalysed by acetyl-CoA C-acetyltransferase: GFC30_331.
- (2S)-Ethylmalonyl-CoA <=> (2R)-Ethylmalonyl-CoA (R09979, EC 5.1.99.1). Catalysed by methylmalonyl-CoA/ethylmalonyl-CoA epimerase: mce.
- Glycolate + Oxygen <=> Glyoxylate + Hydrogen peroxide (R00475, EC 1.1.3.15). Catalysed by glycolate dehydrogenase FAD-linked subunit: GFC30_2219, glcD (GFC30_817); glycolate dehydrogenase FAD-binding subunit: GFC30_2221; glycolate dehydrogenase iron-sulfur subunit: GFC30_2220, GFC30_818.
- Glycine => L-Serine. 5,10-Methylenetetrahydrofolate + Glycine + H2O <=> Tetrahydrofolate + L-Serine (R00945, EC 2.1.2.1). Catalysed by glycine hydroxymethyltransferase: GFC30_363.
- Hydroxypyruvate => D-Glycerate. D-Glycerate + NAD+ <=> Hydroxypyruvate + NADH + H+ (R01388, EC 1.1.1.26). Catalysed by glyoxylate reductase: GFC30_638.
- Glycine => Ammonia. Glycine + Tetrahydrofolate + NAD+ <=> 5,10-Methylenetetrahydrofolate + Ammonia + CO2 + NADH + H+ (R01221, EC 1.4.1.27). Catalysed by glycine cleavage system P protein (glycine dehydrogenase) subunit 1: GFC30_2616; glycine cleavage system P protein (glycine dehydrogenase) subunit 2: GFC30_2615; dihydrolipoyl dehydrogenase: lpdA (GFC30_1357), lpdA (GFC30_1777), lpdA (GFC30_2568); glycine cleavage system T protein (aminomethyltransferase): gcvT (GFC30_2617); glycine cleavage system H protein: gcvH (GFC30_607).
- Glycolate => Glyoxylate. Glycolate + Acceptor <=> Glyoxylate + Reduced acceptor (R00476, EC 1.1.99.14). Catalysed by glycolate dehydrogenase FAD-linked subunit: GFC30_2219, glcD; glycolate dehydrogenase FAD-binding subunit: GFC30_2221; glycolate dehydrogenase iron-sulfur subunit: GFC30_2220, GFC30_818.
- Glycolate <=> Glyoxylate. Glycolate + NAD+ <=> Glyoxylate + NADH + H+ (R00717, EC 1.1.1.26). Catalysed by glyoxylate reductase: GFC30_638.
- L-Glutamate => L-Glutamine. ATP + L-Glutamate + Ammonia <=> ADP + Orthophosphate + L-Glutamine (R00253, EC 6.3.1.2). Catalysed by glutamine synthetase: glnA (GFC30_1619), glnA (GFC30_1933).
- D-Glycerate => 2-Phospho-D-glycerate. D-Glycerate + ATP <=> 2-Phospho-D-glycerate + ADP (R08572, EC 2.7.1.165). Catalysed by glycerate 2-kinase: GFC30_268.
- Acetate => Acetyl-CoA. ATP + Acetate + CoA <=> AMP + Diphosphate + Acetyl-CoA (R00235, EC 6.2.1.1). Catalysed by acetyl-CoA synthetase: GFC30_3085, GFC30_3096.
- N-Formylderivatives => Formate. 10-Formyltetrahydrofolate + H2O <=> Formate + Tetrahydrofolate (R00944, EC 3.5.1.10). Catalysed by formyltetrahydrofolate deformylase: purU (GFC30_2058).
- N-Formylderivatives => Formate. L-Formylkynurenine + H2O <=> Formate + L-Kynurenine (R01959, EC 3.5.1.9). Catalysed by arylformamidase: GFC30_2536.

[Other genes on the map]
- GFC30_3045: maoC like domain protein

[Modules complete in this genome]
- Glyoxylate cycle (M00012)
- Glycine cleavage system (M00621)
